L-cysteine biosynthesis in Ifrita kowaldi

Class: Amino-acid biosynthesis. Proteins placed by automatic annotation (unreviewed entries).

Sub-pathway: L-cysteine from L-homocysteine and L-serine
Step 1 of 2: cystathionine beta-synthase (EC 4.2.1.22). Genes: Cbs_3 (IFRKOW_R06121, A0A7K6PBX7)
  L-homocysteine + L-serine = L,L-cystathionine + H2O [RHEA:10112]
Step 2 of 2: cystathionine gamma-lyase (EC 4.4.1.1); homocysteine desulfhydrase (EC 4.4.1.2). Genes: Cth (IFRKOW_R02881, A0A7K6P5H5)
  L,L-cystathionine + H2O = 2-oxobutanoate + L-cysteine + NH4(+) [RHEA:14005]
  L-cysteine + H2O = hydrogen sulfide + pyruvate + NH4(+) + H(+) [RHEA:24931]
  L-homoserine = 2-oxobutanoate + NH4(+) [RHEA:24923]
  L-homocysteine + H2O = 2-oxobutanoate + hydrogen sulfide + NH4(+) + H(+) [RHEA:14501]
  L-selenocystathionine + H2O = L-selenocysteine + 2-oxobutanoate + NH4(+) [RHEA:31151]
